Amino acid metabolism > biosynthesis > pyruvate family > pyruvate-derived amino acids > acetolactate synthase complex
Beta vulgaris, MapMan bin assignment (PLAZA 5.0)

Identifier: 4.1.3.2.1
Parent bin: Amino acid metabolism > biosynthesis > pyruvate family > pyruvate-derived amino acids
Child terms with annotated genes: Amino acid metabolism > biosynthesis > pyruvate family > pyruvate-derived amino acids > acetolactate synthase complex > catalytic subunit (1); Amino acid metabolism > biosynthesis > pyruvate family > pyruvate-derived amino acids > acetolactate synthase complex > regulatory subunit (2)

Amino acid metabolism > biosynthesis > pyruvate family > pyruvate-derived amino acids > acetolactate synthase complex > catalytic subunit (1):
EL10Ac5g11406

Amino acid metabolism > biosynthesis > pyruvate family > pyruvate-derived amino acids > acetolactate synthase complex > regulatory subunit (2):
EL10Ac3g06138, EL10Ac4g10038
